Sphingomonas sp. S1-29

Carbohydrate-active enzymes of this genome, by CAZy family (locus or protein name [GenBank protein]).
Taxonomy ID: 2991074
Lineage: cellular organisms; Bacteria; Pseudomonadati; Pseudomonadota; Alphaproteobacteria; Sphingomonadales; Sphingomonadaceae; Sphingomonas; unclassified Sphingomonas
Glycoside Hydrolases (GH) in 58 proteins; GlycosylTransferases (GT) in 38 proteins; Carbohydrate Esterases (CE) in 3 proteins; Carbohydrate-Binding Modules (CBM) in 9 proteins

GH2
  OKW76_06420 [UZK70661.1]
GH3
  OKW76_03300 [UZK70092.1]
  OKW76_06285 [UZK70635.1]
  OKW76_03750 [UZK70177.1]
  OKW76_06450 [UZK70667.1]
GH5
  OKW76_13510 [UZK69031.1]
GH9
  OKW76_06445 [UZK70666.1]
GH10
  OKW76_09665 [UZK68336.1]
  OKW76_06435 [UZK70664.1]
GH11
  OKW76_13500 [UZK69029.1]
GH13
  OKW76_02415 (TreY) [UZK69929.1]
  OKW76_11350 [UZK68640.1]
  OKW76_02385 [UZK69924.1]
  OKW76_13520 [UZK69033.1]
  OKW76_02390 (TreS) [UZK69925.1]
  OKW76_13515 [UZK69032.1]
GH15
  OKW76_00565 [UZK69617.1]
GH23
  OKW76_00490 [UZK69603.1]
  OKW76_02455 [UZK69937.1]
  OKW76_06960 [UZK70754.1]
  OKW76_12730 [UZK68891.1]
  OKW76_03230 [UZK70079.1]
GH24
  OKW76_00340 [UZK69573.1]
GH25
  OKW76_14675 (fragment) [UZK69243.1]
GH27+CBM51
  OKW76_00715 [UZK71154.1]
GH29
  OKW76_04395 [UZK70292.1]
GH31
  OKW76_04365 [UZK70286.1]
GH35
  OKW76_04370 [UZK70287.1]
GH39
  OKW76_00710 [UZK69646.1]
GH43
  OKW76_05845 (fragment) [UZK71007.1]
  OKW76_04210 [UZK70259.1]
  OKW76_01575 [UZK69784.1]
  OKW76_04240 [UZK70264.1]
  OKW76_01570 [UZK69783.1]
GH43+CBM91
  OKW76_06405 [UZK70658.1]
  OKW76_04230 [UZK70262.1]
  OKW76_06440 [UZK70665.1]
GH51
  OKW76_01585 [UZK69786.1]
  OKW76_04225 [UZK70988.1]
GH54
  OKW76_08125 [UZK68052.1]
GH67
  OKW76_06500 [UZK70676.1]
GH74
  OKW76_04375 [UZK70288.1]
GH77
  OKW76_02410 (MalQ) [UZK69928.1]
GH92
  OKW76_05875 (fragment) [UZK70563.1]
GH95
  OKW76_00725 [UZK69648.1]
GH102
  OKW76_00030 [UZK69515.1]
GH103
  OKW76_02825 [UZK70007.1]
GH108
  OKW76_08840 [UZK68181.1]
GH115
  OKW76_06415 [UZK70660.1]
GH130
  OKW76_09795 [UZK68362.1]
  OKW76_05120 [UZK70430.1]
  OKW76_11345 [UZK68639.1]
GH144
  OKW76_03285 [UZK70089.1]
GH146
  OKW76_13160 [UZK68965.1]
GHnc
  OKW76_15285 [UZK69355.1]
GT2
  OKW76_14995 [UZK71129.1]
  OKW76_13435 [UZK69016.1]
  OKW76_05380 [UZK70476.1]
  OKW76_13135 [UZK68960.1]
  OKW76_04130 [UZK70245.1]
  OKW76_09570 [UZK68319.1]
  OKW76_01500 [UZK69770.1]
GT4
  OKW76_06915 [UZK70747.1]
  OKW76_11900 [UZK68739.1]
  OKW76_11355 [UZK68641.1]
  OKW76_07615 [UZK70879.1]
  OKW76_08650 [UZK68146.1]
  OKW76_13145 [UZK68962.1]
  OKW76_13400 [UZK69009.1]
  OKW76_15410 [UZK69376.1]
  OKW76_08635 [UZK68144.1]
  OKW76_03955 [UZK70217.1]
  OKW76_13130 [UZK68959.1]
  OKW76_07930 [UZK70936.1]
  OKW76_00700 [UZK69644.1]
  OKW76_09790 [UZK68361.1]
  OKW76_13420 [UZK69013.1]
  OKW76_13425 [UZK69014.1]
GT20
  OKW76_00570 [UZK69618.1]
GT28
  OKW76_14855 (MurG) [UZK69278.1]
GT39
  OKW76_15000 [UZK69303.1]
GT51
  OKW76_10570 [UZK68499.1]
  OKW76_01680 (MtgA) [UZK69802.1]
  OKW76_08205 [UZK68066.1]
  OKW76_08590 [UZK68136.1]
GT119
  OKW76_14850 [UZK69277.1]
  OKW76_03120 (RodA) [UZK70060.1]
GT121
  OKW76_11975 [UZK68754.1]
GT122
  OKW76_13405 [UZK69010.1]
GTnc
  OKW76_13430 (fragment) [UZK69015.1]
  OKW76_13855 [UZK69094.1]
  OKW76_11910 [UZK68741.1]
  OKW76_13140 [UZK68961.1]
CE2
  OKW76_13635 [UZK69055.1]
CE15
  OKW76_03865 [UZK70200.1]
CE20
  OKW76_04235 [UZK70263.1]
CBM48+GH13
  OKW76_02400 (GlgX) [UZK69926.1]
  OKW76_02405 (TreZ) [UZK69927.1]
  OKW76_02395 (GlgB) [UZK70966.1]
CBM50
  OKW76_04510 [UZK70313.1]
CBM50+CBM50
  OKW76_02195 [UZK69890.1]